EMBL GEMs Sphingobium ummariense RL 3, a genome-scale metabolic model of Sphingobium ummariense RL 3: subsystems with one or two reactions
The model file names no subsystems; reactions are grouped by the subsystem or pathway that their identifiers have in BiGG, VMH, KEGG or MetaCyc, so a group may be only a fragment of its pathway.

1. Dehydrogluconokinase, EC 2.7.1.13
   ATP + 2 H+ + 2-Dehydro-D-gluconate → ADP + 6-Phospho-2-dehydro-D-gluconate  (cytosol)
2. Phosphogluconate 2 dehydrogenase, EC 1.1.1.43
   NADPH + 6-Phospho-2-dehydro-D-gluconate ⇌ 6-Phospho-D-gluconate + 2 H+ + NADP+  (cytosol)
   Genes: WP_021317100.1
Subsystem: Glycolysis

1. HPA permease
   H+ [periplasm] + 3 Hydroxyphenylacetic acid [periplasm] → H+ [cytosol] + 3 Hydroxyphenylacetic acid [cytosol]
   Genes: WP_021317106.1 or WP_031294388.1
2. HPA monooxygenase, EC 1.14.14.9
   H+ + NADH + O2 + 3 Hydroxyphenylacetic acid → H2O + NAD+ + 3-4-Dihydroxyphenylacetate  (cytosol)
Subsystem: Aromatic Acid Breakdown

1. 3-oxoadipyl-CoA thiolase, EC 2.3.1.174
   CoA + 3-Oxoadipyl-CoA → Acetyl-CoA + Succinyl-CoA  (cytosol)
   Genes: WP_021317995.1 or WP_021318763.1 or WP_021319996.1
Subsystem: Benzoate degradation

1. 4-Aminobutyraldehyde:NAD+ oxidoreductase, EC 1.2.1.3
   4-Aminobutanal + H2O + NADP+ → 4-Aminobutanoate + 2 H+ + NADPH  (cytosol)
   Genes: WP_021320190.1
Subsystem: Urea cycle and metabolism of amino groups

1. Acetolactate decarboxylase, EC 4.1.1.5
   (S)-2-Acetolactate + H+ → CO2 + R Acetoin  (cytosol)
Subsystem: Carbohydrate Metabolism

1. Acetyl-CoA synthase (propionate), EC 6.2.1.17
   ATP + CoA + Propionate (n-C3:0) → AMP + Propanoyl-CoA + Diphosphate  (cytosol)
   Genes: WP_021317010.1
Subsystem: Propanoate metabolism

1. Acylphosphatase (2), EC 3.6.1.7
   Acetyl phosphate + H2O → Acetate + H+ + Phosphate  (cytosol)
   Genes: WP_021317800.1
Subsystem: Pyruvate Met

1. Adenylate kinase (Inorganic triphosphate), EC 2.7.4.3
   AMP + Inorganic triphosphate ⇌ ADP + Diphosphate  (cytosol)
   Genes: WP_031294421.1
2. CTP synthase  NH3, EC 6.3.4.2
   ATP + Ammonium + UTP → ADP + CTP + 2 H+ + Phosphate  (cytosol)
   Genes: WP_021318037.1
Subsystem: Nucleotide Metabolism

1. Adenylate kinase (d form)
   DAMP + DATP ⇌ 2 DADP  (cytosol)
   Genes: WP_031294421.1
2. Sulfate adenylyltransferase, EC 2.7.7.4
   ATP + H+ + Sulfate → Adenosine 5'-phosphosulfate + Diphosphate  (cytosol)
   Genes: WP_021319569.1 and WP_031295474.1
Subsystem: Nucleotides

1. 4 amino 5 hydroxymethyl 2 methylpyrimidine synthetase
   5-amino-1-(5-phospho-D-ribosyl)imidazole + H2O → 4-Amino-5-hydroxymethyl-2-methylpyrimidine + Glycolaldehyde + 0.5 O2 + Phosphate  (cytosol)
   Genes: WP_021319006.1
Subsystem: Coenzymes and prosthetic groups

1. Phosphoribosylaminoimidazole carboxylase  ATP dependent
   5-amino-1-(5-phospho-D-ribosyl)imidazole + ATP + CO2 + H2O → 5-amino-1-(5-phospho-D-ribosyl)imidazole-4-carboxylate + ADP + 2 H+ + Phosphate  (cytosol)
   Genes: WP_021317786.1 and WP_021317787.1
Subsystem: Purine metabolism (De novo)

1. Phosphoribosylaminoimidazole carboxylase, EC 4.1.1.21
   5-amino-1-(5-phospho-D-ribosyl)imidazole + CO2 ⇌ 5-amino-1-(5-phospho-D-ribosyl)imidazole-4-carboxylate + H+  (cytosol)
   Genes: WP_021317786.1 and WP_021317787.1
Subsystem: IMP Biosynthesis

1. Pyruvate dehydrogenase (dihydrolipoamide dehydrogenase) reversible, EC 1.8.1.4
   NAD+ + Dihydrolipoamide → H+ + NADH + Lipoamide  (cytosol)
   Genes: WP_021317138.1 or WP_021317737.1
2. Oxoglutarate dehydrogenase (lipoamide), EC 1.2.4.2
   2-Oxoglutarate + H+ + Lipoamide ⇌ CO2 + S Succinyldihydrolipoamide  (cytosol)
   Genes: WP_021317735.1
Subsystem: TCA cycle

1. D-alanine transaminase, EC 2.6.1.21
   2-Oxoglutarate + D-Alanine ⇌ D-Glutamate + Pyruvate  (cytosol)
   Genes: WP_021317215.1
Subsystem: Stickland Reaction

1. Peroxidase (multiple substrates), EC 1.11.1.7
   Hydrogen peroxide + Methanol → Formaldehyde + 2 H2O  (cytosol)
   Genes: WP_021319276.1
2. Aldehyde dehydrogenase  formaldehyde  NAD, EC 1.2.1.46
   Formaldehyde + H2O + NAD+ → Formate + 2 H+ + NADH  (cytosol)
   Genes: WP_021317856.1 or WP_021319408.1
Subsystem: Redox Metabolism

1. S-adenosylmethione:2-demthylmenaquinone methyltransferase (menaquinone 8)
   2-Demethylmenaquinone 8 + S-Adenosyl-L-methionine + H+ → S-Adenosyl-L-homocysteine + Menaquinol 8  (cytosol)
   Genes: WP_031295810.1
Subsystem: Ubiquinone Biosynthesis

1. B alanine pyruvate aminotransferase, EC 2.6.1.18
   Beta-Alanine + Pyruvate ⇌ L-Alanine + Malonate semialdehyde  (cytosol)
Subsystem: beta-Alanine metabolism

1. BC10 new
   2 H+ [cytosol] + 2 Ferricytochrome c-553 [cytosol] + Menaquinol 6 [cytosol] → 4 H+ [extracellular space] + Menaquinone 6 [cytosol] + 2 Ferrocytochrome c-553 [cytosol]
2. LDH D1
   D-Lactate + Menaquinone 6 → Pyruvate + Menaquinol 6  (cytosol)
Subsystem: Respiratory chain

1. Betaine-aldehyde dehydrogenase, EC 1.2.1.8
   Betaine aldehyde + H2O + NAD+ → Glycine betaine + 2 H+ + NADH  (cytosol)
Subsystem: Glycine, serine and threonine metabolism

1. CCP, EC 1.11.1.5
   2 H+ + Hydrogen peroxide + 2 Ferrocytochrome c-553 → 2 H2O + 2 Ferricytochrome c-553  (cytosol)
   Genes: WP_084491001.1
Subsystem: ROS Detoxification

1. Celluase
   2 H2O + Cellulose (n=6 repeating units) → 3 Cellobiose  (cytosol)
Subsystem: Cellulose Metabolism

1. Choline dehydrogenase  FAD dependent, EC 1.1.99.1
   Choline + FAD → Betaine aldehyde + FADH2  (cytosol)
   Genes: WP_021316859.1
Subsystem: Other function

1. CHOLINE-SULFATASE-RXN, EC 3.1.6.6
   H2O + Choline sulfate → Choline + H+ + Sulfate  (cytosol)
   Genes: WP_031295847.1
Subsystem: Alternate Carbon and Nitrogen source, Amines and Polyamines Metabolism

1. Cytochrome b Cytochrome c electron transfer
   Ferrocytochrome c C42H53FeN8O6S2 + Ferricytochrome c ⇌ Ferricytochrome b + Ferrocytochrome C  (cytosol)
   Genes: WP_084491001.1
2. Cytochrome b Menaquinone oxidoreductase
   Menaquinol 8 [cytosol] + 2 Ferricytochrome b [cytosol] → Menaquinone 8 [cytosol] + 2 H+ [periplasm] + 2 Ferrocytochrome c C42H53FeN8O6S2 [cytosol]
   Genes: WP_031294480.1
Subsystem: Energy Metabolism

1. Dihydroneopterin aldolase
   Dihydroneopterin → Glycolaldehyde + 2 Amino 4 hydroxy 6 hydroxymethyl 7 8 dihydropteridine  (cytosol)
2. Dihydropteroate synthase
   4-Aminobenzoate + 2 Amino 4 hydroxy 6 hydroxymethyl 7 8 dihydropteridine → Dihydropteroate + H2O  (cytosol)
   Genes: WP_021318529.1
Subsystem: Folate biosynthesis

1. DHORD3, EC 1.3.3.1
   (S)-Dihydroorotate + Menaquinone 6 ⇌ Orotate + Menaquinol 6  (cytosol)
   Genes: WP_021319027.1
Subsystem: UTP/CTP de novo Synthesis

1. GTP cyclohydrolase II
   GTP + 3 H2O → Formate + 2 H+ + Diphosphate + 2 5 Diamino 6 hydroxy 4 5 phosphoribosylamino pyrimidine  (cytosol)
   Genes: WP_021319173.1 or WP_021319389.1
2. Diaminohydroxyphosphoribosylaminopyrimidine deaminase
   H+ + H2O + 2 5 Diamino 6 hydroxy 4 5 phosphoribosylamino pyrimidine → 5-Amino-6-(5'-phosphoribosylamino)uracil + Ammonium  (cytosol)
Subsystem: Riboflavin metabolism

1. D Fructose 1 phosphate D glyceraldehyde 3 phosphate lyase, EC 4.1.2.13
   D-Fructose 1-phosphate ⇌ Dihydroxyacetone phosphate + D-Glyceraldehyde  (cytosol)
2. Mannose 1 phosphate guanylyltransferase, EC 2.7.7.13
   GTP + H+ + D-Mannose 1-phosphate → GDP-D-mannose + Diphosphate  (cytosol)
   Genes: WP_021317836.1
Subsystem: Fructose and mannose metabolism

1. Formate dehydrogenase, EC 1.2.1.2
   Formate + NAD+ → CO2 + NADH  (cytosol)
   Genes: WP_021316958.1 and WP_021319506.1
Subsystem: Methane metabolism

1. FMN dependent monooxygenase  hexanesulfonate
   O2 + Flavin mononucleotide reduced + Hexanesulfonate → FMN + H+ + H2O + Sulfite + Hexanal  (cytosol)
2. FMN dependent monooxygenase  taurine
   O2 + Taurine + Flavin mononucleotide reduced → FMN + H+ + H2O + Sulfite + Aminoacetaldehyde  (cytosol)
Subsystem: Phosphate and sulfur

1. FMN reductase  NADPH dependent
   FMN + H+ + NADPH → NADP+ + Flavin mononucleotide reduced  (cytosol)
Subsystem: Membrane bioenergetics

1. Ferredoxin---NADP+ reductase, EC 1.18.1.2
   H+ + NADP+ + 2 Reduced ferredoxin ⇌ NADPH + 2 Oxidized ferredoxin  (cytosol)
Subsystem: Photosynthesis

1. GGLUCT2
   5 L Glutamyl L alanine → L-Alanine + 5-Oxoproline  (cytosol)
Subsystem: Membrane Metabolism

1. Glucan hydrolysis by beta-1,4- and beta-1,3 glucosidase
   3 H2O + Beta-1,3/1,4-glucan (Barley, n=4, Glc beta1->3,4 Glc) → 4 D-Glucose  (cytosol)
   Genes: WP_021316213.1 or WP_021317494.1 or WP_040601295.1
2. Glucan hydrolysis by beta-1,4- and beta-1,3 glucosidase
   5 H2O + Beta-1,3/1,4-glucan (Barley, n=6, Glc beta1->3,4 Glc) → 6 D-Glucose  (cytosol)
   Genes: WP_021316213.1 or WP_021317494.1 or WP_040601295.1
Subsystem: Glucan Metabolism

1. Glycolate oxidase, EC 1.1.3.15
   Glycolate + O2 → Glyoxylate + Hydrogen peroxide  (cytosol)
2. Glyoxylate oxidase
   Glyoxylate + H2O + NAD+ → 2 H+ + NADH + Oxalate  (cytosol)
   Genes: WP_021319408.1 or WP_021320190.1
Subsystem: Glyoxylate and dicarboxylate metabolism

1. D-Glyceraldehyde dehydrogenase, EC 1.2.1.3
   D-Glyceraldehyde + H2O + NAD+ → (R)-Glycerate + 2 H+ + NADH  (cytosol)
   Genes: WP_021319408.1 or WP_021320190.1
Subsystem: Glycerolipid metabolism

1. Glyoxalase I; Ni-dependent, EC 4.4.1.5
   (R)-S-Lactoylglutathione ⇌ Reduced glutathione + Methylglyoxal  (cytosol)
   Genes: WP_031294578.1
Subsystem: Calvin cycle/Pentose phosphate pathway

1. Glutathione peridoxase, EC 1.11.1.9
   2 Reduced glutathione + Hydrogen peroxide → Oxidized glutathione + 2 H2O  (cytosol)
   Genes: WP_021317644.1
2. 5-Oxoproline amidohydrolase (ATP-hydrolysing) (ir), EC 3.5.2.9
   ATP + 2 H2O + 5-Oxoproline → ADP + L-Glutamate + H+ + Phosphate  (cytosol)
   Genes: WP_021317243.1
Subsystem: Glutathione metabolism

1. Laminaribiase
   H2O + Laminaribiose → 2 D-Glucose  (cytosol)
   Genes: WP_021316213.1 or WP_021317494.1
2. Laminarinase (extracellular)
   14 H2O + Laminarin (n=30 repeat units, beta -1,3 glc) → 15 Laminaribiose  (extracellular space)
   Genes: WP_040601295.1
Subsystem: Laminarine Metabolism

1. 2C-methyl-D-erythritol 2,4 cyclodiphosphate dehydratase
   2-C-methyl-D-erythritol 2,4-cyclodiphosphate + H+ → 1-hydroxy-2-methyl-2-(E)-butenyl 4-diphosphate + H2O  (cytosol)
   Genes: WP_021319060.1
Subsystem: Polyprenyl Metabolism

1. Myo Inositol 1 phosphate synthase, EC 5.5.1.4
   D-Glucose 6-phosphate → 1D-myo-Inositol 1-phosphate  (cytosol)
   Genes: WP_021319369.1
Subsystem: Inositol phosphate metabolism

1. Methylmalonate-semialdehyde dehydrogenase (propanol), EC 1.2.1.87
   CoA + NAD+ + Propanal ⇌ H+ + NADH + Propanoyl-CoA  (cytosol)
   Genes: WP_021317079.1
Subsystem: 1 2 Propanediol Catabolism

1. Methylmalonate-semialdehyde dehydrogenase (malonic semialdehyde), EC 1.2.1.27
   CoA + Malonate semialdehyde + NAD+ → Acetyl-CoA + CO2 + NADH  (cytosol)
   Genes: WP_021317079.1
Subsystem: Inositol Metabolism

1. MOTS
   Maltoheptaose → Maltooligosyltrehalose  (cytosol)
   Genes: WP_021319917.1
2. MOTH
   H2O + Maltooligosyltrehalose → Maltopentaose + Trehalose  (cytosol)
Subsystem: Sugar Metabolism

1. Ammomnium proton dissociation
   H+ + Ammonia ⇌ Ammonium  (cytosol)
   Genes: none (spontaneous)
Subsystem: Other

1. Nucleoside-triphosphatase (ATP), EC 3.6.4.9
   ATP + H2O → ADP + H+ + Phosphate  (cytosol)
   Genes: WP_021318294.1 or WP_021318894.1
2. ATP maintenance requirement, EC 3.6.1.15, 3.6.1.3, 3.6.1.5
   ATP + H2O → ADP + H+ + Phosphate  (cytosol)
   Genes: none (spontaneous)
Subsystem: Biomass and maintenance functions

1. Pyruvate dehydrogenase (lipoamide), EC 1.2.4.1
   H+ + Pyruvate + Lipoamide → CO2 + S-Acetyldihydrolipoamide  (cytosol)
   Genes: WP_021317138.1
2. Pyruvate dehydrogenase (dihydrolipoamide) reversible, EC 2.3.1.12
   CoA + S-Acetyldihydrolipoamide ⇌ Acetyl-CoA + Dihydrolipoamide  (cytosol)
Subsystem: Gluconeogenesis

1. Polyphosphate kinase
   ATP + Diphosphate → ADP + Inorganic triphosphate  (cytosol)
   Genes: WP_021316810.1 or WP_021319462.1
2. Polyphosphate kinase
   ATP + Phosphate → ADP + Diphosphate  (cytosol)
   Genes: WP_021316810.1
Subsystem: Respiration

1. Raffinose hydrolase, EC 3.2.1.26
   H2O + Raffinose → D-Fructose + Melibiose  (periplasm)
Subsystem: Alternate Carbon source

1. Ribitol transport in via proton symporter
   H+ [extracellular space] + Ribitol [extracellular space] → H+ [cytosol] + Ribitol [cytosol]
2. Ribitol dehydrogenase, EC 1.1.1.56
   NAD+ + Ribitol ⇌ H+ + NADH + D-Ribulose  (cytosol)
   Genes: WP_021318060.1 or WP_021318247.1
Subsystem: Pentose and glucuronate interconversions

1. SHCHF2
   Fe2+ + Sirohydrochlorin 2 → 2 H+ + Siroheme  (cytosol)
   Genes: WP_021319512.1
Subsystem: Cofactor Metabolism

1. Sucrose phosphate synthase, EC 2.4.1.14
   D-Fructose 6-phosphate + UDPglucose → H+ + Sucrose 6-phosphate + UDP  (cytosol)
   Genes: WP_021316743.1
2. Sucrose-phosphate phosphatase, EC 3.1.3.24
   H2O + Sucrose 6-phosphate → Phosphate + Sucrose  (cytosol)
Subsystem: Glycogen and sucrose metabolism

1. Succinyl-coA reductase (NADPH), EC 1.2.1.76
   H+ + NADPH + Succinyl-CoA ⇌ CoA + NADP+ + Succinic semialdehyde  (cytosol)
   Genes: WP_084491062.1
Subsystem: Oxidoreduction of electron transfer metabolites

1. Hydrogen peroxide reductase (thioredoxin), EC 1.11.1.16
   Hydrogen peroxide + Reduced thioredoxin → 2 H2O + Oxidized thioredoxin  (cytosol)
   Genes: WP_021317644.1 or (WP_021317833.1 and WP_031295055.1)
Subsystem: Cofactor and Prosthetic Group Metabolism

1. Toluene monooxygenase  pWW0, EC 1.14.13, 1.14.13.
   H+ + NADH + O2 + Toluene → H2O + NAD+ + Benzyl alcohol  (cytosol)
Subsystem: Aromatic Compounds Degradation, Toluene Pathway